Organism: Lotus japonicus
Source: PlantRegMap
Method: promoter scan with the factor's binding motif, no further support

Genes with the motif in their promoter (687):
Lj0g3v0000639, Lj0g3v0003809, Lj0g3v0005889, Lj0g3v0007099, Lj0g3v0008489, Lj0g3v0009059, Lj0g3v0009259, Lj0g3v0009399, Lj0g3v0009789, Lj0g3v0011429, Lj0g3v0015839, Lj0g3v0016779, Lj0g3v0017229, Lj0g3v0017309, Lj0g3v0017319, Lj0g3v0017329, Lj0g3v0020129, Lj0g3v0022339, Lj0g3v0032549, Lj0g3v0038009, Lj0g3v0039719, Lj0g3v0041439, Lj0g3v0043039, Lj0g3v0043809, Lj0g3v0048659,
Lj0g3v0048679, Lj0g3v0049509, Lj0g3v0049789, Lj0g3v0054709, Lj0g3v0056189, Lj0g3v0059279, Lj0g3v0060059, Lj0g3v0060299, Lj0g3v0060829, Lj0g3v0061209, Lj0g3v0061739, Lj0g3v0062939, Lj0g3v0063279, Lj0g3v0067669, Lj0g3v0068669, Lj0g3v0069269, Lj0g3v0069279, Lj0g3v0070149, Lj0g3v0071079, Lj0g3v0072839, Lj0g3v0073409, Lj0g3v0075399, Lj0g3v0079369, Lj0g3v0079559, Lj0g3v0079569,
Lj0g3v0082869, Lj0g3v0085309, Lj0g3v0085459, Lj0g3v0086189, Lj0g3v0087669, Lj0g3v0089909, Lj0g3v0090209, Lj0g3v0091679, Lj0g3v0091909, Lj0g3v0093949, Lj0g3v0093959, Lj0g3v0094349, Lj0g3v0094599, Lj0g3v0095119, Lj0g3v0098499, Lj0g3v0098639, Lj0g3v0103829, Lj0g3v0105569, Lj0g3v0109099, Lj0g3v0112129, Lj0g3v0113159, Lj0g3v0114079, Lj0g3v0117359, Lj0g3v0117999, Lj0g3v0120999,
Lj0g3v0123059, Lj0g3v0123069, Lj0g3v0125779, Lj0g3v0128169, Lj0g3v0128999, Lj0g3v0129609, Lj0g3v0133059, Lj0g3v0134819, Lj0g3v0137569, Lj0g3v0138709, Lj0g3v0141429, Lj0g3v0141789, Lj0g3v0143159, Lj0g3v0144279, Lj0g3v0145509, Lj0g3v0146639, Lj0g3v0148149, Lj0g3v0151839, Lj0g3v0151989, Lj0g3v0153449, Lj0g3v0154679, Lj0g3v0157089, Lj0g3v0158189, Lj0g3v0159059, Lj0g3v0159629,
Lj0g3v0159639, Lj0g3v0160229, Lj0g3v0161899, Lj0g3v0162779, Lj0g3v0163019, Lj0g3v0163959, Lj0g3v0163969, Lj0g3v0165989, Lj0g3v0167339, Lj0g3v0168349, Lj0g3v0171189, Lj0g3v0172479, Lj0g3v0173309, Lj0g3v0176309, Lj0g3v0176499, Lj0g3v0177149, Lj0g3v0177169, Lj0g3v0185229, Lj0g3v0185459, Lj0g3v0186179, Lj0g3v0186299, Lj0g3v0187209, Lj0g3v0187219, Lj0g3v0187229, Lj0g3v0191449,
Lj0g3v0191879, Lj0g3v0194049, Lj0g3v0196179, Lj0g3v0196189, Lj0g3v0197159, Lj0g3v0198679, Lj0g3v0198979, Lj0g3v0199009, Lj0g3v0199289, Lj0g3v0200119, Lj0g3v0200899, Lj0g3v0200909, Lj0g3v0202609, Lj0g3v0203979, Lj0g3v0207209, Lj0g3v0208709, Lj0g3v0209479, Lj0g3v0210599, Lj0g3v0217459, Lj0g3v0217679, Lj0g3v0217979, Lj0g3v0220039, Lj0g3v0224079, Lj0g3v0225389, Lj0g3v0226549,
Lj0g3v0226989, Lj0g3v0229849, Lj0g3v0231769, Lj0g3v0232189, Lj0g3v0240339, Lj0g3v0240589, Lj0g3v0241539, Lj0g3v0243479, Lj0g3v0244359, Lj0g3v0245079, Lj0g3v0245119, Lj0g3v0247709, Lj0g3v0250549, Lj0g3v0251499, Lj0g3v0256889, Lj0g3v0258029, Lj0g3v0258099, Lj0g3v0259679, Lj0g3v0260439, Lj0g3v0266749, Lj0g3v0266759, Lj0g3v0267029, Lj0g3v0267469, Lj0g3v0267539, Lj0g3v0267739,
Lj0g3v0268049, Lj0g3v0269439, Lj0g3v0269529, Lj0g3v0270689, Lj0g3v0271499, Lj0g3v0273179, Lj0g3v0274279, Lj0g3v0278749, Lj0g3v0280209, Lj0g3v0280309, Lj0g3v0280509, Lj0g3v0282459, Lj0g3v0284239, Lj0g3v0284859, Lj0g3v0285309, Lj0g3v0285489, Lj1g3v0026680, Lj1g3v0250020, Lj1g3v0264350, Lj1g3v0365280, Lj1g3v0410150, Lj1g3v0411320, Lj1g3v0412580, Lj1g3v0415330, Lj1g3v0415520,
Lj1g3v0438910, Lj1g3v0438920, Lj1g3v0841520, Lj1g3v0898820, Lj1g3v0913210, Lj1g3v0968910, Lj1g3v0969930, Lj1g3v0984150, Lj1g3v0984540, Lj1g3v1077740, Lj1g3v1077750, Lj1g3v1079230, Lj1g3v1079420, Lj1g3v1079430, Lj1g3v1289040, Lj1g3v1380820, Lj1g3v1386460, Lj1g3v1525990, Lj1g3v1526110, Lj1g3v1526240.2, Lj1g3v1526250, Lj1g3v1638580, Lj1g3v1638590, Lj1g3v1686710, Lj1g3v1720130,
Lj1g3v1819870, Lj1g3v1969390, Lj1g3v2068850, Lj1g3v2093190, Lj1g3v2093250, Lj1g3v2097280, Lj1g3v2110450, Lj1g3v2113660, Lj1g3v2126030, Lj1g3v2141040, Lj1g3v2141070, Lj1g3v2143360, Lj1g3v2254720, Lj1g3v2254730, Lj1g3v2337910, Lj1g3v2373650, Lj1g3v2373660, Lj1g3v2374840, Lj1g3v2394320, Lj1g3v2404350, Lj1g3v2546220, Lj1g3v2580690, Lj1g3v2582330, Lj1g3v2609230, Lj1g3v2627500,
Lj1g3v2627510, Lj1g3v2811630, Lj1g3v2824930, Lj1g3v2835950, Lj1g3v2840240, Lj1g3v2922650, Lj1g3v2979200, Lj1g3v3170100, Lj1g3v3218020, Lj1g3v3220270, Lj1g3v3254650, Lj1g3v3328920, Lj1g3v3329020, Lj1g3v3329470, Lj1g3v3458530, Lj1g3v3557100, Lj1g3v3580590.2, Lj1g3v3594960, Lj1g3v3641810, Lj1g3v3641820, Lj1g3v3678870, Lj1g3v3690040, Lj1g3v3705040, Lj1g3v3718130, Lj1g3v3764990,
Lj1g3v3833820, Lj1g3v3835540, Lj1g3v3847030, Lj1g3v3902490, Lj1g3v3904490, Lj1g3v3918190, Lj1g3v3943740, Lj1g3v3964600, Lj1g3v3974800, Lj1g3v4012890, Lj1g3v4047380, Lj1g3v4047410, Lj1g3v4081740, Lj1g3v4081750, Lj1g3v4081860, Lj1g3v4081970, Lj1g3v4288920, Lj1g3v4447070, Lj1g3v4479130, Lj1g3v4515700, Lj1g3v4538780, Lj1g3v4548980, Lj1g3v4554620, Lj1g3v4565110, Lj1g3v4578710,
Lj1g3v4579120, Lj1g3v4724810, Lj1g3v4752920, Lj1g3v4752930, Lj1g3v4752950, Lj1g3v4763520, Lj1g3v4779480, Lj1g3v4779510, Lj1g3v4789570, Lj1g3v4831820, Lj1g3v4885870, Lj1g3v4931300, Lj1g3v4931310, Lj1g3v4931560, Lj1g3v4955210, Lj1g3v4955400, Lj1g3v4998470, Lj1g3v5020790, Lj2g3v0000080, Lj2g3v0000190, Lj2g3v0000200, Lj2g3v0026940, Lj2g3v0115040, Lj2g3v0191560, Lj2g3v0276510,
Lj2g3v0299140, Lj2g3v0308650, Lj2g3v0436620, Lj2g3v0461500, Lj2g3v0462540, Lj2g3v0462750, Lj2g3v0582820, Lj2g3v0582830, Lj2g3v0604350, Lj2g3v0608560, Lj2g3v0609620, Lj2g3v0634910, Lj2g3v0636220, Lj2g3v0636390, Lj2g3v0661330, Lj2g3v0661610, Lj2g3v0687990, Lj2g3v0694720, Lj2g3v0766600, Lj2g3v0777200, Lj2g3v0777210, Lj2g3v0852090, Lj2g3v0856440, Lj2g3v0856500, Lj2g3v0856510,
Lj2g3v0889170, Lj2g3v0895430, Lj2g3v0914610, Lj2g3v0916180, Lj2g3v0949390, Lj2g3v0992540, Lj2g3v1022250, Lj2g3v1034720, Lj2g3v1068810, Lj2g3v1069230, Lj2g3v1155180, Lj2g3v1155480, Lj2g3v1168790, Lj2g3v1172450, Lj2g3v1172630, Lj2g3v1265070, Lj2g3v1267200, Lj2g3v1277310, Lj2g3v1378980, Lj2g3v1436640, Lj2g3v1468350, Lj2g3v1483000, Lj2g3v1484020, Lj2g3v1510620, Lj2g3v1536330,
Lj2g3v1588520, Lj2g3v1670780, Lj2g3v1670790, Lj2g3v1695280, Lj2g3v1733450, Lj2g3v1779810, Lj2g3v1805140, Lj2g3v1902100, Lj2g3v1984940, Lj2g3v2001450, Lj2g3v2001900, Lj2g3v2002570, Lj2g3v2015200, Lj2g3v2017530, Lj2g3v2017570, Lj2g3v2017720, Lj2g3v2087790, Lj2g3v2088110, Lj2g3v2088120, Lj2g3v2088130, Lj2g3v2171890, Lj2g3v2171900, Lj2g3v2183320, Lj2g3v2183340, Lj2g3v2555900,
Lj2g3v2571130, Lj2g3v2647240, Lj2g3v2794580, Lj2g3v2829850, Lj2g3v2843370, Lj2g3v2879470, Lj2g3v2904950, Lj2g3v2925300, Lj2g3v2926380, Lj2g3v2926400, Lj2g3v2974840, Lj2g3v2974860, Lj2g3v2984880, Lj2g3v3105860, Lj2g3v3109470, Lj2g3v3125590, Lj2g3v3130090, Lj2g3v3137150, Lj2g3v3223950, Lj2g3v3315580, Lj3g3v0012370, Lj3g3v0044090, Lj3g3v0139580, Lj3g3v0275820, Lj3g3v0290230,
Lj3g3v0336730, Lj3g3v0428790, Lj3g3v0429350, Lj3g3v0461670, Lj3g3v0462010, Lj3g3v0462120, Lj3g3v0462280, Lj3g3v0462380, Lj3g3v0514060, Lj3g3v0514070, Lj3g3v0549630, Lj3g3v0708130, Lj3g3v0718350, Lj3g3v0718690, Lj3g3v0744680, Lj3g3v0807570, Lj3g3v0819890, Lj3g3v0906970, Lj3g3v0937600, Lj3g3v0937680, Lj3g3v0948660, Lj3g3v0950820, Lj3g3v0965390, Lj3g3v0965850, Lj3g3v1015430,
Lj3g3v1048950, Lj3g3v1049000, Lj3g3v1061330, Lj3g3v1074970, Lj3g3v1075140, Lj3g3v1089390, Lj3g3v1129000, Lj3g3v1261160, Lj3g3v1294590, Lj3g3v1378370, Lj3g3v1378380, Lj3g3v1421800, Lj3g3v1421810, Lj3g3v1423970, Lj3g3v1425020, Lj3g3v1543520, Lj3g3v1571300, Lj3g3v1581550, Lj3g3v1652420, Lj3g3v1728990, Lj3g3v1820540, Lj3g3v1876230, Lj3g3v1876260, Lj3g3v2168410, Lj3g3v2172710,
Lj3g3v2247220, Lj3g3v2315430, Lj3g3v2315460, Lj3g3v2315480, Lj3g3v2316730, Lj3g3v2388680, Lj3g3v2479890, Lj3g3v2576580, Lj3g3v2576590, Lj3g3v2665420, Lj3g3v2723810, Lj3g3v2735150, Lj3g3v2784670, Lj3g3v2838550, Lj3g3v2888360, Lj3g3v2888370, Lj3g3v2995590, Lj3g3v3053390, Lj3g3v3069030, Lj3g3v3082380, Lj3g3v3083410, Lj3g3v3211100, Lj3g3v3302730, Lj3g3v3500170, Lj3g3v3617810,
Lj3g3v3639170, Lj3g3v3639920, Lj3g3v3714390, Lj4g3v0071050, Lj4g3v0137760, Lj4g3v0166260, Lj4g3v0200150, Lj4g3v0210390, Lj4g3v0254290, Lj4g3v0258600, Lj4g3v0281040, Lj4g3v0286260, Lj4g3v0336130, Lj4g3v0336370, Lj4g3v0337970, Lj4g3v0388280, Lj4g3v0408370, Lj4g3v0412640, Lj4g3v0449990, Lj4g3v0450000, Lj4g3v0473020, Lj4g3v0473030, Lj4g3v0548790, Lj4g3v0548800, Lj4g3v0620620,
Lj4g3v0668120, Lj4g3v0708660, Lj4g3v0756980, Lj4g3v0756990, Lj4g3v0768480, Lj4g3v0816920, Lj4g3v0975510, Lj4g3v1034370, Lj4g3v1089430, Lj4g3v1090510, Lj4g3v1202160, Lj4g3v1202170, Lj4g3v1273580, Lj4g3v1273830, Lj4g3v1314840, Lj4g3v1327430, Lj4g3v1328900, Lj4g3v1330790, Lj4g3v1333340, Lj4g3v1388060, Lj4g3v1389230, Lj4g3v1389450, Lj4g3v1389490, Lj4g3v1440780, Lj4g3v1539300,
Lj4g3v1600360, Lj4g3v1600370, Lj4g3v1600390, Lj4g3v1635580, Lj4g3v1720820, Lj4g3v1724020, Lj4g3v1865750, Lj4g3v1893240, Lj4g3v1936560, Lj4g3v1983500, Lj4g3v2119290, Lj4g3v2133920, Lj4g3v2172560, Lj4g3v2228970, Lj4g3v2400760, Lj4g3v2539320, Lj4g3v2604230, Lj4g3v2730350, Lj4g3v2820140, Lj4g3v2871750, Lj4g3v2871870, Lj4g3v2949950, Lj4g3v2963480, Lj4g3v3015080, Lj4g3v3093970,
Lj4g3v3114810, Lj4g3v3115090, Lj5g3v0002160, Lj5g3v0106050, Lj5g3v0255530, Lj5g3v0294860, Lj5g3v0309130, Lj5g3v0404860, Lj5g3v0405070, Lj5g3v0466010, Lj5g3v0510870, Lj5g3v0540100, Lj5g3v0614680, Lj5g3v0614980, Lj5g3v0641450, Lj5g3v0642780, Lj5g3v0642790, Lj5g3v0710910, Lj5g3v0712210, Lj5g3v0747140, Lj5g3v0790850, Lj5g3v0841000, Lj5g3v0845650, Lj5g3v0868130, Lj5g3v0869580,
Lj5g3v0876140, Lj5g3v0878370, Lj5g3v0962940, Lj5g3v0962950, Lj5g3v0963160, Lj5g3v0975580, Lj5g3v1003030, Lj5g3v1003220, Lj5g3v1004280, Lj5g3v1015730, Lj5g3v1017000, Lj5g3v1118350, Lj5g3v1129570, Lj5g3v1129670, Lj5g3v1131750, Lj5g3v1168400, Lj5g3v1265040, Lj5g3v1358280, Lj5g3v1427710, Lj5g3v1598320, Lj5g3v1605520, Lj5g3v1666260, Lj5g3v1697660, Lj5g3v1697670, Lj5g3v1697680,
Lj5g3v1697690, Lj5g3v1712570, Lj5g3v1712580, Lj5g3v1722680, Lj5g3v1796830, Lj5g3v1853470, Lj5g3v1889580, Lj5g3v1927290, Lj5g3v1927300, Lj5g3v1957000, Lj5g3v1988570, Lj5g3v1988580, Lj5g3v2013720, Lj5g3v2027150, Lj5g3v2031900, Lj5g3v2169540, Lj5g3v2237550, Lj5g3v2237560, Lj5g3v2237570, Lj5g3v2263960, Lj5g3v2289020, Lj5g3v2289030, Lj6g3v0002290, Lj6g3v0057750, Lj6g3v0204700,
Lj6g3v0280850, Lj6g3v0291920, Lj6g3v0508400, Lj6g3v0528550, Lj6g3v0657890, Lj6g3v0657920, Lj6g3v0673390, Lj6g3v0820210, Lj6g3v0898760, Lj6g3v0927480, Lj6g3v0938070, Lj6g3v0938170, Lj6g3v1018360, Lj6g3v1049150, Lj6g3v1065690, Lj6g3v1094860, Lj6g3v1269750, Lj6g3v1300850, Lj6g3v1319760, Lj6g3v1329840, Lj6g3v1333090, Lj6g3v1371810, Lj6g3v1371820, Lj6g3v1372080, Lj6g3v1722690,
Lj6g3v1742780, Lj6g3v1915640, Lj6g3v1915650, Lj6g3v1915960, Lj6g3v1946270, Lj6g3v1970220, Lj6g3v2017460, Lj6g3v2081340, Lj6g3v2081390, Lj6g3v2168660, Lj6g3v2218900, Ljmitog3v0000440

Regulon: Lj1g3v3847230 targets
